Cobalamine/B12 biosynthesis in Sulfodiicoccus acidiphilus HS-1

Genome GCF_003967175.1 (Crenarchaeota); 17 of 24 orthologous groups present.

- CobF, Precorrin-2 methylase (COG2243; EC 2.1.1.130): HS1genome_RS04185 (WP_126449744.1, 221 aa)
  precorrin-2 + S-adenosyl-L-methionine = precorrin-3A + S-adenosyl-L-homocysteine + H(+)
- CobJ, Precorrin-3B methylase (COG1010; EC 2.1.1.131): HS1genome_RS04200 (WP_126449746.1, 248 aa)
  precorrin-3B + S-adenosyl-L-methionine = precorrin-4 + S-adenosyl-L-homocysteine + 3 H(+)
- CobM, Precorrin-4 methylase (COG2875; EC 2.1.1.133;EC 2.1.1.271): HS1genome_RS04180 (WP_126449743.1, 264 aa)
  precorrin-4 + S-adenosyl-L-methionine = precorrin-5 + S-adenosyl-L-homocysteine; Co-precorrin-4 + S-adenosyl-L-methionine = Co-precorrin-5A + S-adenosyl-L-homocysteine + H(+)
- CobL, Precorrin-6B methylase 1 (COG2241; EC 2.1.1.132): HS1genome_RS04210 (WP_126449747.1, 220 aa)
  precorrin-6B + 2 S-adenosyl-L-methionine = precorrin-8X + 2 S-adenosyl-L-homocysteine + CO2 + 3 H(+)
- CobL, Precorrin-6B methylase 2 (COG2242; EC 2.1.1.132): HS1genome_RS04190 (WP_126449745.1, 198 aa)
  precorrin-6B + 2 S-adenosyl-L-methionine = precorrin-8X + 2 S-adenosyl-L-homocysteine + CO2 + 3 H(+)
- CobH, Precorrin-8X methylmutase CbiC/CobH (COG2082; EC 5.4.99.61): HS1genome_RS04205 (WP_232018789.1, 302 aa), HS1genome_RS12540 (WP_232018788.1, 43 aa)
  precorrin-8X + 3 H(+) = hydrogenobyrinate
- CobB, Cobyrinic acid a,c-diamide synthase (COG1797; EC 6.3.5.9;EC6.3.5.11): HS1genome_RS01725 (WP_126449242.1, 429 aa)
  hydrogenobyrinate + 2 L-glutamine + 2 ATP + 2 H2O = hydrogenobyrinate a,c-diamide + 2 L-glutamate + 2 ADP + 2 phosphate + 2 H(+); cob(II)yrinate + 2 L-glutamine + 2 ATP + 2 H2O = cob(II)yrinate a,c diamide + 2 L-glutamate + 2 ADP + 2 phosphate + 2 H(+)
- PduO, Cob(II)alamin adenosyltransferase (COG2096; EC 2.5.1.17): HS1genome_RS11735 (WP_126451209.1, 176 aa), HS1genome_RS12310 (WP_179950431.1, 183 aa)
  (1) 2 cob(II)alamin + reduced [electron-transfer flavoprotein] + 2 ATP = 2 adenosylcob(III)alamin + 2 triphosphate + oxidized [electron-transfer flavoprotein] + 3 H(+). (2) 2 cob(II)yrinate a,c diamide + reduced [electron-transfer flavoprotein] + 2 ATP = 2 adenosylcob(III)yrinate a,c-diamide + 2 triphosphate + oxidized [electron-transfer flavoprotein] + 3 H(+)
- CobQ, Cobyric acid synthase (COG1492; EC 6.3.5.10): HS1genome_RS05980 (WP_126450013.1, 460 aa)
  adenosylcob(III)yrinate a,c-diamide + 4 L-glutamine + 4 ATP + 4 H2O = adenosylcob(III)yrate + 4 L-glutamate + 4 ADP + 4 phosphate + 4 H(+)
- CbiB, Cobalamin biosynthesis protein CobD/CbiB (COG1270; EC 6.3.1.10): HS1genome_RS05990 (WP_126451344.1, 305 aa)
  (1) (R)-1-aminopropan-2-yl phosphate + adenosylcob(III)yrate + ATP = adenosylcob(III)inamide phosphate + ADP + phosphate + H(+). (2) (R)-1-aminopropan-2-ol + adenosylcob(III)yrate + ATP = adenosylcob(III)inamide + ADP + phosphate + H(+)
- CobY, GTP:adenosylcobinamide-phosphate guanylyltransferase (COG2266; EC 2.7.7.62): HS1genome_RS07430 (WP_232018804.1, 162 aa)
  adenosylcob(III)inamide phosphate + GTP + H(+) = adenosylcob(III)inamide-GDP + diphosphate
- CobS, Cobalamin synthase CobS (adenosylcobinamide-GDP ribazoletransferase) (COG0368; EC 2.7.8.26): HS1genome_RS05985 (WP_158613728.1, 241 aa)
  (1) alpha-ribazole + adenosylcob(III)inamide-GDP = adenosylcob(III)alamin + GMP + H(+). (2) alpha-ribazole 5'-phosphate + adenosylcob(III)inamide-GDP = adenosylcob(III)alamin 5'-phosphate + GMP + H(+)
- SirB, Sirohydrochlorin ferrochelatase (COG2138; EC 4.99.1.3): HS1genome_RS01760 (WP_126449249.1, 127 aa), HS1genome_RS04205 (WP_232018789.1, 302 aa)
  (1) Co-sirohydrochlorin + 2 H(+) = sirohydrochlorin + Co(2+). (2) Co-precorrin-2 + 3 H(+) = precorrin-2 + Co(2+)
- CbiG, Cobalt-precorrin 5A hydrolase (COG2073; EC 3.7.1.12): HS1genome_RS04215 (WP_158613717.1, 43 aa), HS1genome_RS04220 (WP_126449749.1, 285 aa)
  Co-precorrin-5A + H2O = Co-precorrin-5B + acetaldehyde + H(+)
- CbiD, Cobalt-precorrin-5B methyltransferase (COG1903; EC 2.1.1.195): HS1genome_RS04195 (WP_229768201.1, 351 aa)
  Co-precorrin-5B + S-adenosyl-L-methionine = Co-precorrin-6A + S-adenosyl-L-homocysteine
- CobT, NaMN:DMB phosphoribosyltransferase (COG2038; EC 2.4.2.21): HS1genome_RS11465 (WP_229768294.1, 329 aa)
  5,6-dimethylbenzimidazole + nicotinate beta-D-ribonucleotide = alpha-ribazole 5'-phosphate + nicotinate + H(+)
- CbiZ, Adenosylcobinamide hydrolase (COG1865; EC 3.5.1.90): HS1genome_RS07885 (WP_158613748.1, 201 aa)
  adenosylcob(III)inamide + H2O = (R)-1-aminopropan-2-ol + adenosylcob(III)yrate
Not found in this genome: CysG (COG0007), CobK (COG2099), CobN (COG1429), CobT2 (COG4547), BtuR (COG2109), CobU (COG2087), CbiK (COG4822)
